Organism: Elizabethkingia meningoseptica. Proteins placed by automatic annotation (unreviewed entries).

Sub-pathway: lipid IV(A) from (3R)-3-hydroxytetradecanoyl-[acyl-carrier-protein] and UDP-N-acetyl-alpha-D-glucosamine
Step 2 of 6: UDP-3-O-acyl-N-acetylglucosamine deacetylase (EC 3.5.1.108); 3-hydroxyacyl-[acyl-carrier-protein] dehydratase (EC 4.2.1.59). Genes: fabZ (BMF97_03150, A0A1V3U475)
  a UDP-3-O-[(3R)-3-hydroxyacyl]-N-acetyl-alpha-D-glucosamine + H2O = a UDP-3-O-[(3R)-3-hydroxyacyl]-alpha-D-glucosamine + acetate [RHEA:67816]
  a (3R)-hydroxyacyl-[ACP] = a (2E)-enoyl-[ACP] + H2O [RHEA:13097]
Step 6 of 6: tetraacyldisaccharide 4'-kinase (EC 2.7.1.130). Genes: lpxK (BMF97_00845, A0A1V3U496)
  a lipid A disaccharide + ATP = a lipid IVA + ADP + H(+) [RHEA:67840]

Pathway: lipid IV(A) biosynthesis (glycolipid biosynthesis) in Elizabethkingia meningoseptica.
